# Alanine, aspartate and glutamate metabolism - Mycoplasma iguanae
KEGG pathway migu00250
Organism: Mycoplasma iguanae (Prokaryotes > Bacteria > Mycoplasmatota > Mycoplasma)
The steps and any description are KEGG's general ones. This genome's genes are matched to them by orthology.
Only part of this genome's gene assignments is listed here.
Class: Metabolism > Amino acid metabolism

[Reactions]
L-Aspartate => L-Asparagine. ATP + L-Aspartate + Ammonia <=> AMP + Diphosphate + L-Asparagine (R00483, EC 6.3.1.1). Catalysed by aspartate--ammonia ligase: asnA (NV226_01955).
